Tricarboxylic acid cycle in Hymenobacter polaris

Class: Carbohydrate metabolism. Proteins placed by automatic annotation (unreviewed entries).

Sub-pathway: (S)-malate from fumarate
Step 1 of 1: fumarate hydratase (EC 4.2.1.2). Genes: fumC (HHL22_11190, A0A7Y0AE91)
  (S)-malate = fumarate + H2O [RHEA:12460]

Sub-pathway: oxaloacetate from (S)-malate (quinone route)
Step 1 of 1: malate dehydrogenase (quinone) (EC 1.1.5.4). Genes: mqo (HHL22_01075, A0A7Y0AAK1)
  (S)-malate + a quinone = a quinol + oxaloacetate [RHEA:46012]

Sub-pathway: isocitrate from oxaloacetate
Step 1 of 2: citrate synthase (unknown stereospecificity) (EC 2.3.3.16); citrate (Si)-synthase (EC 2.3.3.1). Genes: HHL22_05325 (A0A7Y0ACF0)
  oxaloacetate + acetyl-CoA + H2O = citrate + CoA + H(+) [RHEA:16845]
Step 2 of 2: aconitate hydratase (EC 4.2.1.3). Genes: HHL22_01700 (A0A7Y0AAU4)
  citrate = D-threo-isocitrate [RHEA:10336]

Sub-pathway: succinate from succinyl-CoA (ligase route)
Step 1 of 1: succinate--CoA ligase (ADP-forming) (EC 6.2.1.5); succinate--CoA ligase (GDP-forming) (EC 6.2.1.4). Genes: sucC (HHL22_09680, A0A7Y0FM43), sucD (HHL22_21645, A0A7Y0FPQ0)
  succinate + ATP + CoA = succinyl-CoA + ADP + phosphate [RHEA:17661]
  GTP + succinate + CoA = succinyl-CoA + GDP + phosphate [RHEA:22120]
